Coenzyme A biosynthesis in Paralcaligenes ureilyticus

Class: Cofactor biosynthesis. Proteins placed by automatic annotation (unreviewed entries).

Sub-pathway: CoA from (R)-pantothenate
Step 1 of 5: pantothenate kinase (EC 2.7.1.33). Genes: coaX (EDC26_10679, A0A4R3M7Q4)
  (R)-pantothenate + ATP = (R)-4'-phosphopantothenate + ADP + H(+) [RHEA:16373]
Step 3 of 5: phosphopantothenoylcysteine decarboxylase (EC 4.1.1.36); phosphopantothenate--cysteine ligase (CTP) (EC 6.3.2.5). Genes: coaBC (EDC26_11283, A0A4R3LV43)
  N-[(R)-4-phosphopantothenoyl]-L-cysteine + H(+) = (R)-4'-phosphopantetheine + CO2 [RHEA:16793]
  (R)-4'-phosphopantothenate + L-cysteine + CTP = N-[(R)-4-phosphopantothenoyl]-L-cysteine + CMP + diphosphate + H(+) [RHEA:19397]
Step 4 of 5: pantetheine-phosphate adenylyltransferase (EC 2.7.7.3). Genes: coaD (EDC26_10818, A0A4R3M001)
  (R)-4'-phosphopantetheine + ATP + H(+) = 3'-dephospho-CoA + diphosphate [RHEA:19801]
Step 5 of 5: dephospho-CoA kinase (EC 2.7.1.24). Genes: coaE (EDC26_101408, A0A4R3MFS7)
  3'-dephospho-CoA + ATP = ADP + CoA + H(+) [RHEA:18245]
